Organism: Labeo rohita. Proteins placed by automatic annotation (unreviewed entries).

Member: purine-nucleoside phosphorylase (EC 2.4.2.1). Genes: ROHU_006946 (A0A498MD03)
  guanosine + phosphate = alpha-D-ribose 1-phosphate + guanine [RHEA:13233]
  inosine + phosphate = alpha-D-ribose 1-phosphate + hypoxanthine [RHEA:27646]
  2'-deoxyguanosine + phosphate = 2-deoxy-alpha-D-ribose 1-phosphate + guanine [RHEA:27738]
  2'-deoxyinosine + phosphate = 2-deoxy-alpha-D-ribose 1-phosphate + hypoxanthine [RHEA:27750]
Member: purine-nucleoside phosphorylase (EC 2.4.2.1). Genes: ROHU_035037 (A0A498L918), ROHU_005753 (A0A498MVY0)
  guanosine + phosphate = alpha-D-ribose 1-phosphate + guanine [RHEA:13233]
  inosine + phosphate = alpha-D-ribose 1-phosphate + hypoxanthine [RHEA:27646]
  2'-deoxyinosine + phosphate = 2-deoxy-alpha-D-ribose 1-phosphate + hypoxanthine [RHEA:27750]
  2'-deoxyguanosine + phosphate = 2-deoxy-alpha-D-ribose 1-phosphate + guanine [RHEA:27738]
Member: purine-nucleoside phosphorylase (EC 2.4.2.1). Genes: ROHU_026354 (A0A498MDC3)
  inosine + phosphate = alpha-D-ribose 1-phosphate + hypoxanthine [RHEA:27646]
  guanosine + phosphate = alpha-D-ribose 1-phosphate + guanine [RHEA:13233]
  2'-deoxyguanosine + phosphate = 2-deoxy-alpha-D-ribose 1-phosphate + guanine [RHEA:27738]
  2'-deoxyinosine + phosphate = 2-deoxy-alpha-D-ribose 1-phosphate + hypoxanthine [RHEA:27750]
Member: purine-nucleoside phosphorylase (EC 2.4.2.1). Genes: ROHU_013964 (A0A498MJK3)
  inosine + phosphate = alpha-D-ribose 1-phosphate + hypoxanthine [RHEA:27646]
  guanosine + phosphate = alpha-D-ribose 1-phosphate + guanine [RHEA:13233]
  2'-deoxyinosine + phosphate = 2-deoxy-alpha-D-ribose 1-phosphate + hypoxanthine [RHEA:27750]
  2'-deoxyguanosine + phosphate = 2-deoxy-alpha-D-ribose 1-phosphate + guanine [RHEA:27738]

Pathway: purine nucleoside salvage (purine metabolism) in Labeo rohita.
